O-Antigen nucleotide sugar biosynthesis - Helicobacter cholecystus
KEGG pathway hcl00541
Organism: Helicobacter cholecystus (Prokaryotes > Bacteria > Campylobacterota > Helicobacter)
Projected from a reference pathway through KEGG orthologs, so not all of it need apply to this organism.
Class: Metabolism > Glycan biosynthesis and metabolism

UDP-ManNAc3NAcA biosynthesis, UDP-GlcNAc => UDP-ManNAc3NAcA (module M01035, complete in this genome)
1. UDP-N-acetyl-alpha-D-glucosamine => UDP-N-acetyl-2-amino-2-deoxy-D-glucuronate. UDP-N-acetyl-alpha-D-glucosamine + 2 NAD+ + H2O <=> UDP-N-acetyl-2-amino-2-deoxy-D-glucuronate + 2 NADH + 2 H+ (R00421, EC 1.1.1.136). Catalysed by UDP-N-acetyl-D-glucosamine/UDP-N-acetyl-D-galactosamine dehydrogenase: wbpO (NCTC13205_00591).
2. UDP-N-acetyl-2-amino-2-deoxy-D-glucuronate => UDP-2-acetamido-2-deoxy-alpha-D-ribo-hex-3-uluronate. UDP-N-acetyl-2-amino-2-deoxy-D-glucuronate + NAD+ <=> UDP-2-acetamido-2-deoxy-alpha-D-ribo-hex-3-uluronate + NADH + H+ (R10140, EC 1.1.1.335). Catalysed by UDP-N-acetyl-2-amino-2-deoxyglucuronate dehydrogenase: ycjS (NCTC13205_00267).
3. UDP-2-acetamido-2-deoxy-alpha-D-ribo-hex-3-uluronate => UDP-2-acetamido-3-amino-2,3-dideoxy-alpha-D-glucuronate. UDP-2-acetamido-2-deoxy-alpha-D-ribo-hex-3-uluronate + L-Glutamate <=> UDP-2-acetamido-3-amino-2,3-dideoxy-alpha-D-glucuronate + 2-Oxoglutarate (R10141, EC 2.6.1.98). Catalysed by UDP-2-acetamido-2-deoxy-ribo-hexuluronate aminotransferase: wlaK (NCTC13205_01113).
4. UDP-2-acetamido-3-amino-2,3-dideoxy-alpha-D-glucuronate => UDP-2,3-diacetamido-2,3-dideoxy-alpha-D-glucuronate. Acetyl-CoA + UDP-2-acetamido-3-amino-2,3-dideoxy-alpha-D-glucuronate <=> CoA + UDP-2,3-diacetamido-2,3-dideoxy-alpha-D-glucuronate (R10100, EC 2.3.1.201). Catalysed by UDP-2-acetamido-3-amino-2,3-dideoxy-glucuronate N-acetyltransferase: NCTC13205_00266.
5. UDP-2,3-diacetamido-2,3-dideoxy-alpha-D-glucuronate <=> UDP-2,3-diacetamido-2,3-dideoxy-alpha-D-mannuronate (R09600, EC 5.1.3.23). Catalysed by UDP-GlcNAc3NAcA epimerase: mnaA (NCTC13205_01069).

GDP-L-Fuc biosynthesis, GDP-Man => GDP-L-Fuc (module M01016, complete in this genome)
1. GDP-mannose => GDP-4-dehydro-6-deoxy-D-mannose. GDP-mannose <=> GDP-4-dehydro-6-deoxy-D-mannose + H2O (R00888, EC 4.2.1.47). Catalysed by GDPmannose 4,6-dehydratase: gmd (NCTC13205_00588).
2. GDP-4-dehydro-6-deoxy-D-mannose => GDP-L-fucose. GDP-L-fucose + NADP+ <=> GDP-4-dehydro-6-deoxy-D-mannose + NADPH + H+ (R05692, EC 1.1.1.271). Catalysed by GDP-L-fucose synthase: fcl (NCTC13205_00587).

CMP-Pse5Ac7Ac biosynthesis, UDP-GlcNAc => CMP-Pse5Ac7Ac (module M01007, partly present)
1. UDP-N-acetyl-alpha-D-glucosamine => UDP-2-acetamido-2,6-dideoxy-beta-L-arabino-hexos-4-ulose. UDP-N-acetyl-alpha-D-glucosamine <=> UDP-2-acetamido-2,6-dideoxy-beta-L-arabino-hexos-4-ulose + H2O (R09697, EC 4.2.1.115). Catalysed by UDP-N-acetylglucosamine 4,6-dehydratase: flaA1 (NCTC13205_00345).
2. UDP-2-acetamido-2,6-dideoxy-beta-L-arabino-hexos-4-ulose => UDP-4-amino-4,6-dideoxy-N-acetyl-beta-L-altrosamine. UDP-4-amino-4,6-dideoxy-N-acetyl-beta-L-altrosamine + 2-Oxoglutarate <=> UDP-2-acetamido-2,6-dideoxy-beta-L-arabino-hexos-4-ulose + L-Glutamate (R09825, EC 2.6.1.92). Catalysed by UDP-4-amino-4,6-dideoxy-L-N-acetyl-beta-L-altrosamine transaminase: arnB_2 (NCTC13205_01305).
3. UDP-4-amino-4,6-dideoxy-N-acetyl-beta-L-altrosamine => UDP-2,4-bis(acetamido)-2,4,6-trideoxy-beta-L-altropyranose. Reaction R09842. No gene is listed for this step.
4. UDP-2,4-bis(acetamido)-2,4,6-trideoxy-beta-L-altropyranose => 2,4-Bis(acetamido)-2,4,6-trideoxy-beta-L-altropyranose. UDP-2,4-bis(acetamido)-2,4,6-trideoxy-beta-L-altropyranose + H2O <=> 2,4-Bis(acetamido)-2,4,6-trideoxy-beta-L-altropyranose + UDP (R09834, EC 3.6.1.57). Catalysed by UDP-2,4-diacetamido-2,4,6-trideoxy-beta-L-altropyranose hydrolase: NCTC13205_00367.
5. 2,4-Bis(acetamido)-2,4,6-trideoxy-beta-L-altropyranose => Pseudaminic acid. 2,4-Bis(acetamido)-2,4,6-trideoxy-beta-L-altropyranose + Phosphoenolpyruvate + H2O <=> Pseudaminic acid + Orthophosphate (R09841, EC 2.5.1.97). Catalysed by pseudaminic acid synthase: spsE_1 (NCTC13205_00368).
6. Pseudaminic acid => CMP-pseudaminic acid. Pseudaminic acid + CTP <=> CMP-pseudaminic acid + Diphosphate (R09843, EC 2.7.7.81). Catalysed by pseudaminic acid cytidylyltransferase: neuA (NCTC13205_00366).

CMP-Neu5Ac biosynthesis, bacteria, UDP-GlcNAc => CMP-Neu5Ac (module M00922, partly present)
1. UDP-N-acetyl-alpha-D-glucosamine => N-Acetyl-D-mannosamine. UDP-N-acetyl-alpha-D-glucosamine + H2O <=> N-Acetyl-D-mannosamine + UDP (R00414, EC 3.2.1.183). Catalysed by UDP-N-acetylglucosamine 2-epimerase (hydrolysing): neuC (NCTC13205_00837).
2. N-Acetyl-D-mannosamine => N-Acetylneuraminate. N-Acetylneuraminate + Orthophosphate <=> N-Acetyl-D-mannosamine + Phosphoenolpyruvate + H2O (R01804, EC 2.5.1.56). Catalysed by N-acetylneuraminate synthase: spsE_2 (NCTC13205_00838).
3. N-Acetylneuraminate <=> CMP-N-acetylneuraminate. Reaction R01117. No gene is listed for this step.

CDP-Abe biosynthesis, Glc-1P => CDP-Abe (module M01030, partly present)
1. D-Glucose 1-phosphate <=> CDP-glucose. CTP + D-Glucose 1-phosphate <=> Diphosphate + CDP-glucose (R00956, EC 2.7.7.33). Catalysed by glucose-1-phosphate cytidylyltransferase: rfbF (NCTC13205_00575).
2. CDP-glucose => CDP-4-dehydro-6-deoxy-D-glucose. CDP-glucose <=> CDP-4-dehydro-6-deoxy-D-glucose + H2O (R02426, EC 4.2.1.45). Catalysed by CDP-glucose 4,6-dehydratase: rfbG (NCTC13205_00576).
3. CDP-4-dehydro-6-deoxy-D-glucose => CDP-4-dehydro-3,6-dideoxy-D-glucose. Reaction R03391 or R03392. No gene is listed for this step.
4. CDP-4-dehydro-3,6-dideoxy-D-glucose => CDP-abequose. Reaction R08711. No gene is listed for this step.

Further reactions
  N-Acetyl-D-mannosamine 6-phosphate <=> N-Acetylneuraminate 9-phosphate. N-Acetylneuraminate 9-phosphate + Orthophosphate <=> N-Acetyl-D-mannosamine 6-phosphate + Phosphoenolpyruvate + H2O (R04435, EC 2.5.1.56). Catalysed by N-acetylneuraminate synthase: spsE_2.
  dTDP-4-oxo-6-deoxy-D-glucose <=> dTDP-4-dehydro-beta-L-rhamnose (R06514, EC 5.1.3.13). Catalysed by dTDP-4-dehydrorhamnose 3,5-epimerase: rfbC (NCTC13205_00577).
  UDP-N-acetyl-D-galactosamine => UDP-N-acetyl-D-galactosaminuronic acid. UDP-N-acetyl-D-galactosamine + 2 NAD+ + H2O <=> UDP-N-acetyl-D-galactosaminuronic acid + 2 NADH + 2 H+ (R06894, EC 1.1.1.-). Catalysed by UDP-N-acetyl-D-glucosamine/UDP-N-acetyl-D-galactosamine dehydrogenase: wbpO.
  D-Mannose 1-phosphate <=> GDP-mannose. GTP + D-Mannose 1-phosphate <=> Diphosphate + GDP-mannose (R00885, EC 2.7.7.13). Catalysed by mannose-1-phosphate guanylyltransferase: manC (NCTC13205_00589).
  D-Glucose 1-phosphate <=> UDP-glucose. UTP + D-Glucose 1-phosphate <=> Diphosphate + UDP-glucose (R00289, EC 2.7.7.9). Catalysed by UTP--glucose-1-phosphate uridylyltransferase: galU (NCTC13205_01343).
  N-Acetyl-alpha-D-glucosamine 1-phosphate => UDP-N-acetyl-alpha-D-glucosamine. UTP + N-Acetyl-alpha-D-glucosamine 1-phosphate <=> Diphosphate + UDP-N-acetyl-alpha-D-glucosamine (R00416, EC 2.7.7.23). Catalysed by bifunctional UDP-N-acetylglucosamine pyrophosphorylase / glucosamine-1-phosphate N-acetyltransferase: glmU_2 (NCTC13205_01240).

Other genes on the map
  galE_1 (NCTC13205_00114): UDP-glucose 4-epimerase [K01784; EC 5.1.3.2]

Modules complete in this genome
  CMP-KDO biosynthesis, ribulose-5P => CMP-KDO (M00063)
  ADP-LDmanHep biosynthesis, sedoheptulose-7P => ADP-LDmanHep (M00064)
  GDP-L-Fuc biosynthesis, GDP-Man => GDP-L-Fuc (M01016)
  UDP-ManNAc3NAcA biosynthesis, UDP-GlcNAc => UDP-ManNAc3NAcA (M01035)
